EMBL GEMs Shewanella japonica KCTC 22435: Citric Acid Cycle
Organism: Shewanella japonica KCTC 22435
10 reactions and 14 genes.
The model file names no subsystems; reactions are grouped by the subsystem or pathway that their identifiers have in BiGG, VMH, KEGG or MetaCyc, so a group may be only a fragment of its pathway.

- Fumarate + H2O <=> L-Malate in the cytosol. Fumarase (EC 4.2.1.2), encoded by WP_080915782.1.
- L-Malate + NAD+ <=> H+ + NADH + Oxaloacetate in the cytosol. Malate dehydrogenase (EC 1.1.1.37), encoded by WP_055022602.1.
- Acetyl-CoA + H2O + Oxaloacetate => Citrate + CoA + H+ in the cytosol. Citrate synthase (EC 2.3.3.3), encoded by WP_055023362.1.
- Citrate <=> Isocitrate in the cytosol. Aconitase (EC 4.2.1.3), encoded by WP_055022937.1.
- Cis-Aconitate + H2O <=> Isocitrate in the cytosol. Aconitase (half-reaction B, Isocitrate hydro-lyase) (EC 4.2.1.3), encoded by WP_055022937.1.
- Isocitrate + NADP+ <=> 2-Oxoglutarate + CO2 + NADPH in the cytosol. Isocitrate dehydrogenase (NADP) (EC 1.1.1.42), encoded by WP_080915542.1.
- 2-Oxoglutarate + CoA + NAD+ => CO2 + NADH + Succinyl-CoA in the cytosol. 2-Oxogluterate dehydrogenase (EC 2.3.1.61), encoded by WP_055022941.1 and WP_055023357.1 and WP_080915961.1.
- ATP + CoA + Succinate <=> ADP + Phosphate + Succinyl-CoA in the cytosol. Succinyl-CoA synthetase (ADP-forming) (EC 6.2.1.5), encoded by WP_055023354.1 and WP_080915960.1.
- Citrate <=> Cis-Aconitate + H2O in the cytosol. Aconitase (half-reaction A, Citrate hydro-lyase) (EC 4.2.1.3), encoded by WP_055022937.1.
- FADH2 + Fumarate => FAD + Succinate in the cytosol. Succinate dehydrogenase (EC 1.3.5.1), encoded by WP_055023358.1 and WP_055023359.1 and WP_055023360.1 and WP_080917472.1.

Genes: WP_055022937.1, WP_055022941.1, WP_055023357.1, WP_080915961.1, WP_055023362.1, WP_080915782.1, WP_080915542.1, WP_055022602.1, WP_055023358.1, WP_055023359.1, WP_055023360.1, WP_080917472.1, WP_055023354.1, WP_080915960.1